Organism: Amycolatopsis camponoti. Proteins placed by automatic annotation (unreviewed entries).

Member: diacylglycerol O-acyltransferase (EC 2.3.1.20). Genes: AA23TX_00683 (A0A6I8LFK5), AA23TX_01935 (A0A6I8LHD3), AA23TX_01732 (A0A6I8LHY8), AA23TX_00806 (A0A6I8LJD9), AA23TX_06783 (A0A6I8LX10), AA23TX_06784 (A0A6I8LYY3), AA23TX_07458 (A0A6I8M3B5)
  an acyl-CoA + a 1,2-diacyl-sn-glycerol = a triacyl-sn-glycerol + CoA [RHEA:10868]

Pathway: triacylglycerol biosynthesis (glycerolipid metabolism) in Amycolatopsis camponoti.
